# Cell cycle organisation > mitosis and meiosis > meiotic recombination > meiotic crossover > class I interference-sensitive crossover pathway > DNA helicase (RCK/MER3)

Organism: Schrenkiella parvula
Source: MapMan bin assignment (PLAZA 5.0)

Genes assigned to this bin (1):
- Sp2g16840

Identifier: 13.3.5.5.1.1
Parent bin: Cell cycle organisation > mitosis and meiosis > meiotic recombination > meiotic crossover > class I interference-sensitive crossover pathway
